Organism: Cucumis sativus L.
Source: MapMan bin assignment (PLAZA 5.0)

Group-I (8):
CsaV3_2G016290, CsaV3_2G035270, CsaV3_6G036300, CsaV3_3G030240, CsaV3_5G031960, CsaV3_5G012860, CsaV3_3G022810, CsaV3_1G038870

Group-II (5):
CsaV3_1G002600, CsaV3_1G005710, CsaV3_1G028880, CsaV3_3G030300, CsaV3_4G036600

MapMan bin: Cytoskeleton organisation > microfilament network > actin polymerisation > formin actin filament elongation factor activities
Identifier: 20.2.2.6
Parent bin: Cytoskeleton organisation > microfilament network > actin polymerisation
Child terms with annotated genes: Cytoskeleton organisation > microfilament network > actin polymerisation > formin actin filament elongation factor activities > group-I formin (8); Cytoskeleton organisation > microfilament network > actin polymerisation > formin actin filament elongation factor activities > group-II formin (5)
